Organism: Pseudochryseolinea flava. Proteins placed by automatic annotation (unreviewed entries).

Sub-pathway: L-glutamate from L-proline
Step 2 of 2: L-glutamate gamma-semialdehyde dehydrogenase (EC 1.2.1.88). Genes: pruA (DQQ10_13735, A0A364Y3C4)
  L-glutamate 5-semialdehyde + NAD(+) + H2O = L-glutamate + NADH + 2 H(+) [RHEA:30235]

Pathway: L-proline degradation into L-glutamate (amino-acid degradation) in Pseudochryseolinea flava.
